FAD biosynthesis in Agromyces aureus

Class: Cofactor biosynthesis. Proteins placed by automatic annotation (unreviewed entries).

Sub-pathway: FAD from FMN
Step 1 of 1: FAD synthase (EC 2.7.7.2); riboflavin kinase (EC 2.7.1.26). Genes: ATC03_13245 (A0A191WH82)
  FMN + ATP + H(+) = FAD + diphosphate [RHEA:17237]
  riboflavin + ATP = FMN + ADP + H(+) [RHEA:14357]
